7,8-dihydroneopterin triphosphate biosynthesis in Guillardia theta CCMP2712

Class: Cofactor biosynthesis. Proteins placed by automatic annotation (unreviewed entries).

Other members. Genes: GUITHDRAFT_158545 (L1INU7)
